L-homocysteine biosynthesis in Sulfobacillus harzensis

Class: Amino-acid biosynthesis. Proteins placed by automatic annotation (unreviewed entries).

Sub-pathway: L-homocysteine from S-adenosyl-L-homocysteine
Step 1 of 1: adenosylhomocysteinase (EC 3.13.2.1). Genes: HIJ39_07940 (A0A7Y0L3J7)
  S-adenosyl-L-homocysteine + H2O = L-homocysteine + adenosine [RHEA:21708]
